L-leucine biosynthesis in Geodermatophilus telluris

Class: Amino-acid biosynthesis. Proteins placed by automatic annotation (unreviewed entries).

Sub-pathway: L-leucine from 3-methyl-2-oxobutanoate
Step 1 of 4: 2-isopropylmalate synthase (EC 2.3.3.13). Genes: leuA (SAMN05660690_1332, A0A1G6LDE5)
  3-methyl-2-oxobutanoate + acetyl-CoA + H2O = (2S)-2-isopropylmalate + CoA + H(+) [RHEA:21524]
Step 2 of 4: 3-isopropylmalate dehydratase (EC 4.2.1.33). Genes: leuC (SAMN05660690_0109, A0A1G6HZA3), leuD (SAMN05660690_0108, A0A1G6I1J4)
  (2R,3S)-3-isopropylmalate = (2S)-2-isopropylmalate [RHEA:32287]
Step 3 of 4: 3-isopropylmalate dehydrogenase (EC 1.1.1.85). Genes: leuB (SAMN05660690_0129, A0A1G6I1R8)
  (2R,3S)-3-isopropylmalate + NAD(+) = 4-methyl-2-oxopentanoate + CO2 + NADH [RHEA:32271]
Step 4 of 4: branched-chain-amino-acid transaminase (EC 2.6.1.42). Genes: SAMN05660690_0019 (A0A1G6HU53)
  L-valine + 2-oxoglutarate = 3-methyl-2-oxobutanoate + L-glutamate [RHEA:24813]
  L-leucine + 2-oxoglutarate = 4-methyl-2-oxopentanoate + L-glutamate [RHEA:18321]
  L-isoleucine + 2-oxoglutarate = (S)-3-methyl-2-oxopentanoate + L-glutamate [RHEA:24801]
